Protein homeostasis > proteolysis > metallopeptidase activities > M48 families > zinc metalloprotease (OMA1)
Vanilla planifolia, MapMan bin assignment (PLAZA 5.0)

Identifier: 19.4.5.5.3
Parent bin: Protein homeostasis > proteolysis > metallopeptidase activities > M48 families

Genes assigned to this bin (1):
- HPP92_007982
